Organism: Candidatus Kaiserbacteria bacterium, genome GCA_017134395.1 (Other_Bacteria); 1 of 46 orthologous groups of one pathway present.

- Cas4, CRISPR/Cas system-associated exonuclease Cas4, RecB family (COG1468): JXR01_01000 (QSH39574.1, 274 aa)
Not found in this genome: Cas3 (COG1203), Csm5 (COG1332), Cmr4 (COG1336), Csm3 (COG1337), Cas2 (COG1343), Cas10 (COG1353), Cmr1 (COG1367), Csm2 (COG1421), Csx1 (COG1517), Cas1 (COG1518), Csm4 (COG1567), Cas6 (COG1583), Cmr6 (COG1604), Cas5 (COG1688), Cmr3 (COG1769), Cas7 (COG1857), Cas3 (COG2254), Cmr5 (COG3337), Csa3 (COG3415), Cas9 (COG3513), Cas7 (COG3649), Csm6 (COG4006), Cas4 (COG4343), Cas6a (COG5551), Cas10d (COG5930), Cas12a (COG5931), Cas3f (COG5932), Cas5f (COG5933), Cas6e (COG5934), Cas6f (COG5935), Cas7f (COG5936), Cas8a4 (COG5937), Cas8b1 (COG5938), Cas8b2 (COG5939), Cas8b3 (COG5940), Cas8c (COG5941), Cas8e (COG5942), Cas8f (COG5943), Cas8g1 (COG5944), Csb1gr7 (COG5945), Csb5gr5 (COG5946), Csc1gr5 (COG5947), Csc2gr7 (COG5948), Cse2gr11 (COG5949), Csx10gr5 (COG5950)

Pathway or system: CRISPR-Cas system.
